A KEGG organism pathway
Organism: Legionella lytica (Prokaryotes > Bacteria > other Gammaproteobacteria > Legionella)
The steps and any description are KEGG's general ones. This genome's genes are matched to them by orthology.

[Reactions]
* 1-Hydroxymethylnaphthalene => 1-Naphthaldehyde. 1-Hydroxymethylnaphthalene + NAD+ <=> 1-Naphthaldehyde + NADH + H+ (R06917, EC 1.1.1.1). Catalysed by S-(hydroxymethyl)glutathione dehydrogenase / alcohol dehydrogenase: J2N86_13570; alcohol dehydrogenase, propanol-preferring: J2N86_09000.
* (2-Naphthyl)methanol => 2-Naphthaldehyde. (2-Naphthyl)methanol + NAD+ <=> 2-Naphthaldehyde + NADH + H+ (R06927, EC 1.1.1.1). Catalysed by S-(hydroxymethyl)glutathione dehydrogenase / alcohol dehydrogenase: J2N86_13570; alcohol dehydrogenase, propanol-preferring: J2N86_09000.

This pathway is Naphthalene degradation - Legionella lytica.
KEGG pathway lly00626
Class: Metabolism > Xenobiotics biodegradation and metabolism
